One subsystem of AGORA2 Campylobacter lari RM2100, a genome-scale metabolic model of Campylobacter lari RM2100, version 2.01: 10 reactions and 5 genes.

1. 5aizc decarboxylase, EC 4.1.1.21
   5-amino-1-(5-phospho-D-ribosyl)imidazole-4-carboxylate + H+ => 5-amino-1-(5-phospho-D-ribosyl)imidazole + CO2  (cytosol)
   Genes: (g.726.peg.1300 and unknown gene) or g.726.peg.1300

2. Adenosine Deaminase, EC 3.5.4.4
   Adenosine + H2O + H+ => Inosine + Ammonium  (cytosol)
   Genes: g.726.peg.1572

3. Purine-Nucleoside Phosphorylase (Inosine), EC 2.4.2.1, 2.4.2.15
   Inosine + phosphate <=> Hypoxanthine + alpha-D-Ribose 1-phosphate  (cytosol)
   Genes: g.726.peg.406

4. Purine-Nucleoside Phosphorylase (Deoxyinosine), EC 2.4.2.1, 2.4.2.4
   Deoxyinosine + phosphate <=> 2-Deoxy-D-ribose 1-phosphate + Hypoxanthine  (cytosol)
   Genes: g.726.peg.406

5. Purine-Nucleoside Phosphorylase (Deoxyadenosine), EC 2.4.2.1
   2-deoxyadenosine + phosphate <=> 2-Deoxy-D-ribose 1-phosphate + Adenine  (cytosol)
   Genes: g.726.peg.406

6. Purine-Nucleoside Phosphorylase (Deoxyguanosine), EC 2.4.2.1, 2.4.2.4
   Deoxyguanosine + phosphate <=> 2-Deoxy-D-ribose 1-phosphate + Guanine  (cytosol)
   Genes: g.726.peg.406

7. Guanine Deaminase, EC 3.5.4.3
   Guanine + H2O + H+ => Ammonium + Xanthine  (cytosol)
   Genes: g.726.peg.1572

8. Purine-Nucleoside Phosphorylase (Guanosine), EC 2.4.2.1, 2.4.2.15
   Guanosine + phosphate <=> Guanine + alpha-D-Ribose 1-phosphate  (cytosol)
   Genes: g.726.peg.406

9. adenosine hydrolase, EC 3.2.2.8
   Adenosine + H2O => Adenine + D-ribose  (cytosol)
   Genes: g.726.peg.72

10. Ureidoglycine aminohydrolase, EC 3.5.3.26
   H2O + Ureidoglycine <=> Ammonium + (-)-Ureidoglycolate  (cytosol)
   Genes: g.726.peg.1491

Genes: g.726.peg.1300, g.726.peg.1572, g.726.peg.72, g.726.peg.406, g.726.peg.1491

Subsystem: Purine catabolism